Peptidoglycan biosynthesis - Rhodococcus triatomae
KEGG pathway rtm00550
Organism: Rhodococcus triatomae (Prokaryotes > Bacteria > Actinomycetota > Rhodococcus)
Genes are placed on KEGG's reference pathway by orthology. The organism may not use every step.
Class: Metabolism > Glycan biosynthesis and metabolism

Reactions:
* UDP-N-acetyl-alpha-D-glucosamine => UDP-N-acetyl-3-(1-carboxyvinyl)-D-glucosamine. Phosphoenolpyruvate + UDP-N-acetyl-alpha-D-glucosamine <=> UDP-N-acetyl-3-(1-carboxyvinyl)-D-glucosamine + Orthophosphate (R00660, EC 2.5.1.7). Catalysed by UDP-N-acetylglucosamine 1-carboxyvinyltransferase: murA (G4H71_02465).
* UDP-N-acetyl-3-(1-carboxyvinyl)-D-glucosamine => UDP-N-acetylmuramate. UDP-N-acetylmuramate + NAD+ <=> UDP-N-acetyl-3-(1-carboxyvinyl)-D-glucosamine + NADH + H+ (R03191, EC 1.3.1.98). Catalysed by UDP-N-acetylmuramate dehydrogenase: G4H71_15220.
* UDP-N-acetylmuramate => UDP-N-acetylmuramoyl-L-alanine. ATP + UDP-N-acetylmuramate + L-Alanine <=> ADP + Orthophosphate + UDP-N-acetylmuramoyl-L-alanine (R03193, EC 6.3.2.8). Catalysed by UDP-N-acetylmuramate--alanine ligase: G4H71_00850.
* UDP-N-acetylmuramoyl-L-alanine => UDP-N-acetylmuramoyl-L-alanyl-D-glutamate. ATP + UDP-N-acetylmuramoyl-L-alanine + D-Glutamate <=> ADP + Orthophosphate + UDP-N-acetylmuramoyl-L-alanyl-D-glutamate (R02783, EC 6.3.2.9). Catalysed by UDP-N-acetylmuramoylalanine--D-glutamate ligase: G4H71_00865.
* UDP-N-acetylmuramoyl-L-alanyl-gamma-D-glutamyl-L-lysine + D-Alanyl-D-alanine => UDPMurNAc(oyl-L-Ala-D-gamma-Glu-L-Lys-D-Ala-D-Ala). ATP + UDP-N-acetylmuramoyl-L-alanyl-gamma-D-glutamyl-L-lysine + D-Alanyl-D-alanine <=> ADP + Orthophosphate + UDPMurNAc(oyl-L-Ala-D-gamma-Glu-L-Lys-D-Ala-D-Ala) (R04573, EC 6.3.2.10). Catalysed by UDP-N-acetylmuramoyl-tripeptide--D-alanyl-D-alanine ligase: G4H71_00875.
* UDPMurNAc(oyl-L-Ala-D-gamma-Glu-L-Lys-D-Ala-D-Ala) + di-trans,poly-cis-Undecaprenyl phosphate => MurAc(oyl-L-Ala-D-gamma-Glu-L-Lys-D-Ala-D-Ala)-diphospho-undecaprenol. UDPMurNAc(oyl-L-Ala-D-gamma-Glu-L-Lys-D-Ala-D-Ala) + di-trans,poly-cis-Undecaprenyl phosphate <=> UMP + MurAc(oyl-L-Ala-D-gamma-Glu-L-Lys-D-Ala-D-Ala)-diphospho-undecaprenol (R05629, EC 2.7.8.13). Catalysed by phospho-N-acetylmuramoyl-pentapeptide-transferase: G4H71_00870.
* MurAc(oyl-L-Ala-D-gamma-Glu-L-Lys-D-Ala-D-Ala)-diphospho-undecaprenol => Undecaprenyl-diphospho-N-acetylmuramoyl-(N-acetylglucosamine)-L-alanyl-gamma-D-glutamyl-L-lysyl-D-alanyl-D-alanine. MurAc(oyl-L-Ala-D-gamma-Glu-L-Lys-D-Ala-D-Ala)-diphospho-undecaprenol + UDP-N-acetyl-alpha-D-glucosamine <=> Undecaprenyl-diphospho-N-acetylmuramoyl-(N-acetylglucosamine)-L-alanyl-gamma-D-glutamyl-L-lysyl-D-alanyl-D-alanine + UDP (R05662, EC 2.4.1.227). Catalysed by UDP-N-acetylglucosamine--N-acetylmuramyl-(pentapeptide) pyrophosphoryl-undecaprenol N-acetylglucosamine transferase: murG (G4H71_00855).
* Undecaprenyl-diphospho-N-acetylmuramoyl-(N-acetylglucosamine)-L-alanyl-gamma-D-glutamyl-L-lysyl-D-alanyl-D-alanine => Undecaprenyl-diphospho-N-acetylmuramoyl-(N-acetylglucosamine)-L-alanyl-D-isoglutaminyl-L-lysyl-D-alanyl-D-alanine. ATP + Undecaprenyl-diphospho-N-acetylmuramoyl-(N-acetylglucosamine)-L-alanyl-gamma-D-glutamyl-L-lysyl-D-alanyl-D-alanine + Ammonia <=> ADP + Orthophosphate + Undecaprenyl-diphospho-N-acetylmuramoyl-(N-acetylglucosamine)-L-alanyl-D-isoglutaminyl-L-lysyl-D-alanyl-D-alanine (R05030, EC 6.3.5.13). Catalysed by lipid II isoglutaminyl synthase (glutamine-hydrolysing): G4H71_08480; lipid II isoglutaminyl synthase (glutamine-hydrolysing): G4H71_08475.
* UDP-N-acetylmuramoyl-L-alanyl-D-glutamate => UDP-N-acetylmuramoyl-L-alanyl-gamma-D-glutamyl-meso-2,6-diaminopimelate. ATP + UDP-N-acetylmuramoyl-L-alanyl-D-glutamate + meso-2,6-Diaminoheptanedioate <=> ADP + Orthophosphate + UDP-N-acetylmuramoyl-L-alanyl-gamma-D-glutamyl-meso-2,6-diaminopimelate (R02788, EC 6.3.2.13). Catalysed by UDP-N-acetylmuramoyl-L-alanyl-D-glutamate--2,6-diaminopimelate ligase: G4H71_00880.
* UDP-N-acetylmuramoyl-L-alanyl-gamma-D-glutamyl-meso-2,6-diaminopimelate + D-Alanyl-D-alanine => UDP-N-acetylmuramoyl-L-alanyl-D-glutamyl-6-carboxy-L-lysyl-D-alanyl-D-alanine. ATP + UDP-N-acetylmuramoyl-L-alanyl-gamma-D-glutamyl-meso-2,6-diaminopimelate + D-Alanyl-D-alanine <=> ADP + Orthophosphate + UDP-N-acetylmuramoyl-L-alanyl-D-glutamyl-6-carboxy-L-lysyl-D-alanyl-D-alanine (R04617, EC 6.3.2.10). Catalysed by UDP-N-acetylmuramoyl-tripeptide--D-alanyl-D-alanine ligase: G4H71_00875.
* UDP-N-acetylmuramoyl-L-alanyl-D-glutamyl-6-carboxy-L-lysyl-D-alanyl-D-alanine + di-trans,poly-cis-Undecaprenyl phosphate => Undecaprenyl-diphospho-N-acetylmuramoyl-L-alanyl-D-glutamyl-meso-2,6-diaminopimeloyl-D-alanyl-D-alanine. UDP-N-acetylmuramoyl-L-alanyl-D-glutamyl-6-carboxy-L-lysyl-D-alanyl-D-alanine + di-trans,poly-cis-Undecaprenyl phosphate <=> UMP + Undecaprenyl-diphospho-N-acetylmuramoyl-L-alanyl-D-glutamyl-meso-2,6-diaminopimeloyl-D-alanyl-D-alanine (R05630, EC 2.7.8.13). Catalysed by phospho-N-acetylmuramoyl-pentapeptide-transferase: G4H71_00870.
* Undecaprenyl-diphospho-N-acetylmuramoyl-L-alanyl-D-glutamyl-meso-2,6-diaminopimeloyl-D-alanyl-D-alanine => Undecaprenyl-diphospho-N-acetylmuramoyl-(N-acetylglucosamine)-L-alanyl-D-glutamyl-meso-2,6-diaminopimeloyl-D-alanyl-D-alanine. Undecaprenyl-diphospho-N-acetylmuramoyl-L-alanyl-D-glutamyl-meso-2,6-diaminopimeloyl-D-alanyl-D-alanine + UDP-N-acetyl-alpha-D-glucosamine <=> Undecaprenyl-diphospho-N-acetylmuramoyl-(N-acetylglucosamine)-L-alanyl-D-glutamyl-meso-2,6-diaminopimeloyl-D-alanyl-D-alanine + UDP (R05032, EC 2.4.1.227). Catalysed by UDP-N-acetylglucosamine--N-acetylmuramyl-(pentapeptide) pyrophosphoryl-undecaprenol N-acetylglucosamine transferase: murG.
* UDP-N-acetyl-3-(1-carboxyvinyl)-D-glucosamine => UDP-N-acetylmuramate. UDP-N-acetylmuramate + NADP+ <=> UDP-N-acetyl-3-(1-carboxyvinyl)-D-glucosamine + NADPH + H+ (R03192, EC 1.3.1.98). Catalysed by UDP-N-acetylmuramate dehydrogenase: G4H71_15220.
* D-Alanine <=> D-Alanyl-D-alanine. ATP + 2 D-Alanine <=> ADP + Orthophosphate + D-Alanyl-D-alanine (R01150, EC 6.3.2.4). Catalysed by D-alanine-D-alanine ligase: G4H71_18855.
* trans,trans-Farnesyl diphosphate => di-trans,poly-cis-Undecaprenyl diphosphate. trans,trans-Farnesyl diphosphate + 8 Isopentenyl diphosphate <=> di-trans,poly-cis-Undecaprenyl diphosphate + 8 Diphosphate (R06447, EC 2.5.1.31). Catalysed by undecaprenyl diphosphate synthase: G4H71_01520.
* di-trans,poly-cis-Undecaprenyl diphosphate => di-trans,poly-cis-Undecaprenyl phosphate. di-trans,poly-cis-Undecaprenyl diphosphate + H2O <=> di-trans,poly-cis-Undecaprenyl phosphate + Orthophosphate (R05627, EC 3.6.1.27). Catalysed by undecaprenyl-diphosphatase: G4H71_21970.

Other genes on the map:
* ftsW (G4H71_00860): putative lipid II flippase FtsW [K03588; EC 2.4.99.28]
* G4H71_09830: FtsW/RodA/SpoVE family cell cycle protein [K03588; EC 2.4.99.28]
* G4H71_00885: penicillin-binding protein 2 [K03587; EC 3.4.16.4]
* G4H71_09835: penicillin-binding protein 2 [K05364]
* G4H71_17425: penicillin-binding protein [K07258; EC 3.4.16.4]
* dacB (G4H71_07920): D-alanyl-D-alanine carboxypeptidase/D-alanyl-D-alanine-endopeptidase [K07259; EC 3.4.16.4, 3.4.21.-]
